Organism: Chenopodium quinoa
Source: MapMan bin assignment (MapMan store resource 546)

Genes assigned to this bin (1):
- yp_009380124.1

MapMan bin: Photosynthesis > photophosphorylation > photosystem II > PS-II complex > component PsbM
Identifier: 1.1.1.2.7
Parent bin: Photosynthesis > photophosphorylation > photosystem II > PS-II complex
